Pathway: MAPK signaling pathway - Salmo salar (Atlantic salmon) (part 2 of 2)
KEGG pathway sasa04010
Organism: Salmo salar (Atlantic salmon) (Eukaryotes > Animals > Fishes > other Teleostei)
Derived from the reference map by orthology, which does not show that the pathway is active here.

Genes:
* ntrk2a (106585685): neurotrophic receptor tyrosine kinase 2 [K04360; EC 2.7.10.1]
* 106580092: BDNF/NT-3 growth factors receptor-like [K04360; EC 2.7.10.1]
* 106583950: insulin receptor-like [K04527; EC 2.7.10.1]
* 106560567: insulin receptor-like [K04527; EC 2.7.10.1]
* 106600510: insulin receptor-like [K04527; EC 2.7.10.1]
* 106573762: insulin-like growth factor 1 receptor [K05087; EC 2.7.10.1]
* 106588078: insulin-like growth factor 1 receptor [K05087; EC 2.7.10.1]
* igf1ra (100194499): insulin like growth factor 1 receptor [K05087; EC 2.7.10.1]
* 106560269: platelet-derived growth factor receptor alpha-like [K04363; EC 2.7.10.1]
* pdgfra (106584117): platelet derived growth factor receptor alpha [K04363; EC 2.7.10.1]
* pgfrb (100380851): platelet-derived growth factor receptor beta [K05089; EC 2.7.10.1]
* 106604848: platelet-derived growth factor receptor beta-like [K05089; EC 2.7.10.1]
* 106611876: platelet-derived growth factor receptor beta-like [K05089; EC 2.7.10.1]
* 106602933: macrophage colony-stimulating factor 1 receptor 1-like [K05090; EC 2.7.10.1]
* 106604846: macrophage colony-stimulating factor 1 receptor 1-like [K05090; EC 2.7.10.1]
* 106611874: macrophage colony-stimulating factor 1 receptor 1-like [K05090; EC 2.7.10.1]
* 100329180: macrophage colony stimulating factor receptor-like protein [K05090; EC 2.7.10.1]
* 106560270: mast/stem cell growth factor receptor Kit-like [K05091; EC 2.7.10.1]
* kita (106584118): KIT proto-oncogene receptor tyrosine kinase [K05091; EC 2.7.10.1]
* 106591942: mast/stem cell growth factor receptor kita-like [K05091; EC 2.7.10.1]
* flt3 (106579503): receptor-type tyrosine-protein kinase FLT3-like [K05092; EC 2.7.10.1]
* 106590453: receptor-type tyrosine-protein kinase FLT3-like [K05092; EC 2.7.10.1]
* 106604726: vascular endothelial growth factor receptor kdr-like [K05096; EC 2.7.10.1]
* 106611743: vascular endothelial growth factor receptor kdr-like [K05096; EC 2.7.10.1]
* flt1 (106579544): vascular endothelial growth factor receptor 1-like [K05096; EC 2.7.10.1]
* 106591469: vascular endothelial growth factor receptor 1-like [K05096; EC 2.7.10.1]
* flt4 (106612321): vascular endothelial growth factor receptor 3-like [K05097; EC 2.7.10.1]
* kdr (106584120): kinase insert domain receptor [K05098; EC 2.7.10.1]
* 106573120: hepatocyte growth factor receptor-like [K05099; EC 2.7.10.1]
* met (106561553): hepatocyte growth factor receptor-like [K05099; EC 2.7.10.1]
* tek (106568558): TEK receptor tyrosine kinase [K05121; EC 2.7.10.1]
* epha2b (106566859): ephrin type-A receptor 2-like [K05103; EC 2.7.10.1]
* 106572015: ephrin type-A receptor 2-like [K05103; EC 2.7.10.1]
* 106565994: ephrin type-A receptor 2-like [K05103; EC 2.7.10.1]
* epha2 (106582764): EPH receptor A2 [K05103; EC 2.7.10.1]
* 106604566: proto-oncogene tyrosine-protein kinase receptor Ret-like [K05126; EC 2.7.10.1]
* ret (106576823): proto-oncogene tyrosine-protein kinase receptor Ret-like [K05126; EC 2.7.10.1]
* 106587111: growth factor receptor-bound protein 2 [K04364]
* 106607067: growth factor receptor-bound protein 2 [K04364]
* 106564671: growth factor receptor-bound protein 2 [K04364]
* grb2 (100306767): growth factor receptor-bound protein 2 [K04364]
* sos2 (106601599): SOS Ras/Rho guanine nucleotide exchange factor 2 [K03099]
* 106584773: son of sevenless [K03099]
* 106611443: son of sevenless [K03099]
* 106564790: son of sevenless [K03099]
* 106573361: GTPase HRas-like [K02833]
* rash (100196603): GTPase HRas [K02833]
* 106601908: GTPase KRas [K07827]
* 106606379: GTPase KRas [K07827]
* kras (106561428): GTPase KRas [K07827]
* rask (100380437): GTPase KRas [K07827]
* rras (106600695): related RAS viral (r-ras) oncogene homolog [K07830]
* 106562341: ras-related protein R-Ras2-like [K07830]
* rras2 (106587534): ras-related protein R-Ras2 [K07830]
* 106583918: ras-related protein R-Ras-like [K07830]
* 106574266: ras-related protein M-Ras [K07831]
* 106575193: ras-related protein M-Ras-like [K07831]
* mrasa (106582394): ras-related protein M-Ras-like [K07831]
* 106586304: ras-related protein M-Ras-like [K07831]
* 106580530: serine/threonine-protein kinase A-Raf-like [K08845; EC 2.7.11.1]
* araf (106585138): serine/threonine-protein kinase A-Raf-like [K08845; EC 2.7.11.1]
* RAF1b (106571905): RAF proto-oncogene serine/threonine-protein kinase-like [K04366; EC 2.7.11.1]
* RAF1a (106566757): RAF proto-oncogene serine/threonine-protein kinase-like [K04366; EC 2.7.11.1]
* raf1b (100136351): Raf-1 proto-oncogene, serine/threonine kinase [K04366; EC 2.7.11.1]
* map2k1 (106584829): mitogen-activated protein kinase kinase 1 [K04368; EC 2.7.12.2]
* 106600441: dual specificity mitogen-activated protein kinase kinase 2-like [K04369; EC 2.7.12.2]
* map2k2a (106613775): dual specificity mitogen-activated protein kinase kinase 2 [K04369; EC 2.7.12.2]
* map2k2b (106569535): dual specificity mitogen-activated protein kinase kinase 2-like [K04369; EC 2.7.12.2]
* mp2k2 (100194780): Dual specificity mitogen-activated protein kinase kinase 2 [K04369; EC 2.7.12.2]
* lamtor3 (100196020): late endosomal/lysosomal adaptor, MAPK and MTOR activator 3 [K04370]
* mapk1 (106570952): mitogen-activated protein kinase 1 [K04371; EC 2.7.11.24]
* 106600714: mitogen-activated protein kinase 1-like [K04371; EC 2.7.11.24]
* 106592057: mitogen-activated protein kinase 1-like [K04371; EC 2.7.11.24]
* mk03 (100380511): Mitogen-activated protein kinase 3 [K04371; EC 2.7.11.24]
* 106569835: MAP kinase-interacting serine/threonine-protein kinase 2-like [K04372; EC 2.7.11.1]
* 106613848: MAP kinase-interacting serine/threonine-protein kinase 2-like [K04372; EC 2.7.11.1]
* mknk1 (106574026): MAP kinase-interacting serine/threonine-protein kinase 1-like [K04372; EC 2.7.11.1]
* 106584368: MAP kinase-interacting serine/threonine-protein kinase 2-like [K04372; EC 2.7.11.1]
* 106612640: ribosomal protein S6 kinase alpha-1 [K04373; EC 2.7.11.1]
* 106612512: ribosomal protein S6 kinase alpha-2-like [K04373; EC 2.7.11.1]
* 106603065: ribosomal protein S6 kinase alpha-3-like [K04373; EC 2.7.11.1]
* 106604080: ribosomal protein S6 kinase alpha-6 [K04373; EC 2.7.11.1]
* rps6ka1 (106610660): ribosomal protein S6 kinase 2 alpha-like [K04373; EC 2.7.11.1]
* 106563584: ribosomal protein S6 kinase alpha-3-like [K04373; EC 2.7.11.1]
* 106579471: ribosomal protein S6 kinase alpha-3 [K04373; EC 2.7.11.1]
* 106589820: ribosomal protein S6 kinase alpha-2 [K04373; EC 2.7.11.1]
* 106590479: ribosomal protein S6 kinase alpha-3-like [K04373; EC 2.7.11.1]
* 106591110: cyclic AMP-dependent transcription factor ATF-4-like [K04374]
* 106607446: cyclic AMP-dependent transcription factor ATF-4-like [K04374]
* 106564394: cyclic AMP-dependent transcription factor ATF-4-like [K04374]
* atf4 (100195072): Cyclic AMP-dependent transcription factor ATF-4 [K04374]
* elk1 (106566498): ETS domain-containing protein Elk-1-like [K04375]
* 106565630: ETS domain-containing protein Elk-4-like [K04376]
* 106583110: ETS domain-containing protein Elk-4-like [K04376]
* mycb (106568625): v-myc avian myelocytomatosis viral oncogene homolog [K04377]
* 106578682: transcriptional regulator Myc-like [K04377]
* mych (100380346): Transcriptional regulator Myc-2 [K04377]
* c-myc (106590162): transcriptional regulator Myc [K04377]
* myc (100380531): Viral myc transforming protein [K04377]
* 106604182: serum response factor-like [K04378]
* 106584839: serum response factor-like [K04378]
* 106564784: serum response factor-like [K04378]
* 106576882: serum response factor-like [K04378]
* 106591288: proto-oncogene c-Fos-like [K04379]
* 106608293: proto-oncogene c-Fos-like [K04379]
* 106608294: proto-oncogene c-Fos-like [K04379]
* fosaa (106611096): proto-oncogene c-Fos-like [K04379]
* 106571028: proto-oncogene c-Fos-like [K04379]
* 106571032: proto-oncogene c-Fos-like [K04379]
* 106600872: microtubule-associated protein tau-like [K04380]
* 106607459: microtubule-associated protein tau-like [K04380]
* mapta (100306810): Microtubule-associated protein tau [K04380]
* stmn1b (106584327): stathmin-like [K04381]
* stathmin (106605008): stathmin-like [K04381]
* STMN1 (106570260): stathmin-like [K04381]
* STMN1 (106588646): stathmin-like [K04381]
* 106599096: cytosolic phospholipase A2-like [K16342; EC 3.1.1.4]
* pla2g4ab (106560559): cytosolic phospholipase A2-like [K16342; EC 3.1.1.4]
* pla2g4f.1 (106576937): phospholipase A2 group IVF [K16342; EC 3.1.1.4]
* 106577847: cytosolic phospholipase A2 gamma-like [K16342; EC 3.1.1.4]
* 106577820: cytosolic phospholipase A2 gamma-like [K16342; EC 3.1.1.4]
* 106577823: cytosolic phospholipase A2 gamma-like [K16342; EC 3.1.1.4]
* 106583972: cytosolic phospholipase A2-like [K16342; EC 3.1.1.4]
* tnf-alpha-1 (100136457): tumor necrosis factor alpha-1 precursor [K03156]
* tnf-alpha-2 (100136458): tumor necrosis factor alpha-2 precursor [K03156]
* 100136509: tumor necrosis factor alpha [K03156]
* 106589058: tumor necrosis factor-like [K03156]
* IL-1b3 (106562915): interleukin-1 beta-like [K04519]
* 106570815: interleukin-1 beta-like [K04519]
* 100136449: interleukin-1 beta [K04519]
* TGFB1 (100136559): transforming growth factor beta-1 [K13375]
* TGF-beta (106563563): transforming growth factor beta-1 [K13375]
* tgfb1a (106613337): transforming growth factor beta-1-like [K13375]
* 106584161: transforming growth factor beta-2-like [K13376]
* tgfb5 (106604392): transforming growth factor beta-2-like [K13376]
* 106605021: transforming growth factor beta-2-like [K13376]
* 106612106: transforming growth factor beta-2-like [K13376]
* 106590795: transforming growth factor beta-3-like [K13377]
* 106608297: transforming growth factor beta-3-like [K13377]
* tgfb3 (106611047): transforming growth factor beta 3 [K13377]
* 106571074: transforming growth factor beta-3-like [K13377]
* 106575188: tumor necrosis factor receptor superfamily member 1A-like [K03158]
* tnr1a (100196751): Tumor necrosis factor receptor superfamily member 1A [K03158]
* 106567387: tumor necrosis factor receptor superfamily member 1A-like [K03158]
* 106582258: interleukin-1 receptor type 1-like [K04386]
* zmp:0000000936 (106586476): interleukin-1 receptor type 1-like [K04386]
* il1rl2 (100136530): interleukin-1 receptor-like protein [K04386]
* il1rap (100136401): interleukin 1 receptor accessory protein [K04723]
* 106599285: TGF-beta receptor type-1-like [K04674; EC 2.7.11.30]
* 106579675: TGF-beta receptor type-1-like [K04674; EC 2.7.11.30]
* 106569209: TGF-beta receptor type-1-like [K04674; EC 2.7.11.30]
* 106590284: TGF-beta receptor type-1-like [K04674; EC 2.7.11.30]
* 106606173: TGF-beta receptor type-2-like [K04388; EC 2.7.11.30]
* tgfbr2l (106586454): TGF-beta receptor type-2-like [K04388; EC 2.7.11.30]
* tgfr2 (100195227): TGF-beta receptor type-2 [K04388; EC 2.7.11.30]
* 106588201: TGF-beta receptor type-2-like [K04388; EC 2.7.11.30]
* faslg (106613961): tumor necrosis factor ligand superfamily member 6-like [K04389]
* 106579980: tumor necrosis factor ligand superfamily member 6-like [K04389]
* tnfl6 (100196289): Tumor necrosis factor ligand superfamily member 6 [K04389]
* 106577010: tumor necrosis factor receptor superfamily member 6-like [K04390]
* tnr6 (100380364): Tumor necrosis factor receptor superfamily member 6 [K04390]
* 106609976: ras-related C3 botulinum toxin substrate 1 [K04392]
* 106601744: ras-related C3 botulinum toxin substrate 1-like [K04392]
* 106606203: ras-related C3 botulinum toxin substrate 1-like [K04392]
* RAC1 (106606735): ras-related C3 botulinum toxin substrate 1-like [K04392]
* rac1 (106589605): ras-related C3 botulinum toxin substrate 1 (rho family, small GTP binding protein Rac1) [K04392]
* RAC2 (106590297): ras-related C3 botulinum toxin substrate 2-like [K07860]
* RAC2 (106601466): ras-related C3 botulinum toxin substrate 2-like [K07860]
* RAC2 (106601467): ras-related C3 botulinum toxin substrate 2 [K07860]
* RAC2 (106564435): ras-related C3 botulinum toxin substrate 2-like [K07860]
* 106610298: ras-related C3 botulinum toxin substrate 3-like [K07861]
* 106606208: ras-related C3 botulinum toxin substrate 1-like [K07861]
* 106595201: ras-related C3 botulinum toxin substrate 1-like [K07861]
* rac3b (106589606): ras-related C3 botulinum toxin substrate 3 (rho family, small GTP binding protein Rac3) [K07861]
* CDC42 (106576553): cell division control protein 42 homolog [K04393]
* 106605852: cell division control protein 42 homolog [K04393]
* CDC42 (106569986): cell division control protein 42 homolog [K04393]
* CDC42 (106565619): cell division control protein 42 homolog [K04393]
* cdc42 (106567263): cell division control protein 42 homolog [K04393]
* CDC42 (106572399): cell division control protein 42 homolog [K04393]
* 106588426: cell division control protein 42 homolog [K04393]
* cdc42 (106583122): cell division control protein 42 homolog [K04393]
* 106562229: tumor necrosis factor receptor type 1-associated DEATH domain protein-like [K03171]
* 106587422: tumor necrosis factor receptor type 1-associated DEATH domain protein [K03171]
* casp3a (106602722): caspase-3-like [K02187; EC 3.4.22.56]
* casp3b (106612018): caspase-3-like [K02187; EC 3.4.22.56]
* casp3 (100194892): Caspase-3 [K02187; EC 3.4.22.56]
* traf2b (106566762): TNF receptor associated factor 2 [K03173; EC 2.3.2.27]
* 106567744: TNF receptor-associated factor 2-like [K03173; EC 2.3.2.27]
* 106563303: TNF receptor-associated factor 2-like [K03173; EC 2.3.2.27]
* 106563020: TNF receptor-associated factor 2-like [K03173; EC 2.3.2.27]
* traf2a (106585142): TNF receptor-associated factor 2-like [K03173; EC 2.3.2.27]
* DAXX (106588403): death domain-associated protein 6-like [K02308]
* 106569963: death domain-associated protein 6-like [K02308]
* myd88 (100169859): myeloid differentiation primary response 88 [K04729]
* irak1 (106566344): interleukin-1 receptor-associated kinase 1-like [K04730; EC 2.7.11.1]
* irak4 (100196744): interleukin 1 receptor associated kinase 4 [K04733; EC 2.7.11.1]
* 106562692: TNF receptor-associated factor 6-like [K03175; EC 2.3.2.27]
* 106592035: TNF receptor-associated factor 6-like [K03175; EC 2.3.2.27]
* 106567216: growth arrest and DNA damage-inducible protein GADD45 gamma-like [K04402]
* gadd45gb.1 (106566617): growth arrest and DNA damage-inducible protein GADD45 gamma-like [K04402]
* GA45A (106598934): growth arrest and DNA damage-inducible protein GADD45 alpha-like [K04402]
* GA45A (106560326): growth arrest and DNA damage-inducible protein GADD45 alpha-like [K04402]
* GA45B (106613608): growth arrest and DNA damage-inducible protein GADD45 beta-like [K04402]
* gadd45aa (106568974): growth arrest and DNA damage-inducible protein GADD45 alpha-like [K04402]
* GA45B (106573930): growth arrest and DNA damage-inducible protein GADD45 beta-like [K04402]
* 106563369: growth arrest and DNA damage-inducible protein GADD45 gamma-like [K04402]
* 106563370: growth arrest and DNA damage-inducible protein GADD45 gamma-like [K04402]
* ga45g (100196442): Growth arrest and DNA-damage-inducible protein GADD45 gamma [K04402]
* gadd45ga (106585195): growth arrest and DNA damage-inducible protein GADD45 gamma-like [K04402]
* 106584172: growth arrest and DNA damage-inducible protein GADD45 alpha-like [K04402]
* 106590780: TGF-beta-activated kinase 1 and MAP3K7-binding protein 1-like [K04403]
* tab1 (106594427): TGF-beta-activated kinase 1 and MAP3K7-binding protein 1-like [K04403]
* 106607744: TGF-beta-activated kinase 1 and MAP3K7-binding protein 2-like [K04404]
* 106571309: TGF-beta-activated kinase 1 and MAP3K7-binding protein 2-like [K04404]
* ecsit (106577524): ECSIT signalling integrator [K04405]
* map4k3a (106564791): mitogen-activated protein kinase kinase kinase kinase 3-like [K04406; EC 2.7.11.1]
* 106577155: mitogen-activated protein kinase kinase kinase kinase 3-like [K04406; EC 2.7.11.1]
* 106608247: mitogen-activated protein kinase kinase kinase kinase 3-like [K04406; EC 2.7.11.1]
* 106585154: mitogen-activated protein kinase kinase kinase kinase 3-like [K04406; EC 2.7.11.1]
* 106582256: mitogen-activated protein kinase kinase kinase kinase 4-like [K04407; EC 2.7.11.1]
* map4k4 (106586477): mitogen-activated protein kinase kinase kinase kinase 4-like [K04407; EC 2.7.11.1]
* tnik (100196367): mitogen-activated protein kinase kinase kinase kinase 4 [K04407; EC 2.7.11.1]
* 106611981: mitogen-activated protein kinase kinase kinase kinase 4-like [K04407; EC 2.7.11.1]
* pak3 (100380347): Serine/threonine-protein kinase PAK 3 [K04409; EC 2.7.11.1]
* 106612881: serine/threonine-protein kinase PAK 1-like [K04409; EC 2.7.11.1]
* 106595470: serine/threonine-protein kinase PAK 2-like [K04410; EC 2.7.11.1]
* 106594148: serine/threonine-protein kinase PAK 2-like [K04410; EC 2.7.11.1]
* 106595887: serine/threonine-protein kinase PAK 2 [K04410; EC 2.7.11.1]
* 106584354: serine/threonine-protein kinase PAK 2-like [K04410; EC 2.7.11.1]
* pak2b (106613860): p21 (RAC1) activated kinase 2 [K04410; EC 2.7.11.1]
* stk4 (100380329): Serine/threonine-protein kinase 4 [K04411]
* 106570786: serine/threonine-protein kinase 3-like [K04412]
* stk3 (106570788): serine/threonine-protein kinase 3 [K04412]
* M4K2 (106602940): mitogen-activated protein kinase kinase kinase kinase 2-like [K04414; EC 2.7.11.1]
* 106608590: mitogen-activated protein kinase kinase kinase kinase 2-like [K04414; EC 2.7.11.1]
* M4K2 (106563748): mitogen-activated protein kinase kinase kinase kinase 2-like [K04414; EC 2.7.11.1]
* map4k2 (106577529): mitogen-activated protein kinase kinase kinase kinase 2-like [K04414; EC 2.7.11.1]
* 106578553: mitogen-activated protein kinase kinase kinase 8-like [K04415; EC 2.7.11.25]
* m3k8 (100380500): Mitogen-activated protein kinase kinase kinase 8 [K04415; EC 2.7.11.25]
* map3k1 (106571505): mitogen-activated protein kinase kinase kinase 1 [K04416; EC 2.7.11.25]
* 106562896: mitogen-activated protein kinase kinase kinase 1-like [K04416; EC 2.7.11.25]
* 106608687: mitogen-activated protein kinase kinase kinase 11-like [K04419; EC 2.7.11.25]
* 106577540: mitogen-activated protein kinase kinase kinase 11-like [K04419; EC 2.7.11.25]
* 106574243: mitogen-activated protein kinase kinase kinase 2-like [K04420; EC 2.7.11.25]
* 106575171: mitogen-activated protein kinase kinase kinase 2-like [K04420; EC 2.7.11.25]
* 106606859: mitogen-activated protein kinase kinase kinase 3-like [K04421; EC 2.7.11.25]
* 106590696: mitogen-activated protein kinase kinase kinase 3-like [K04421; EC 2.7.11.25]
* map3k3 (106595351): mitogen-activated protein kinase kinase kinase 3 [K04421; EC 2.7.11.25]
* map3k9 (106600704): mitogen-activated protein kinase kinase kinase 9 [K04417; EC 2.7.11.25]
* map3k10 (106612493): mitogen-activated protein kinase kinase kinase 10 [K04418; EC 2.7.11.25]
* 106610814: mitogen-activated protein kinase kinase kinase MLK4-like [K17534; EC 2.7.11.25]
* map3k21 (106589668): mitogen-activated protein kinase kinase kinase MLK4-like [K17534; EC 2.7.11.25]
* 106566706: mitogen-activated protein kinase kinase kinase 12-like [K04423; EC 2.7.11.25]
* 106571953: mitogen-activated protein kinase kinase kinase 12-like [K04423; EC 2.7.11.25]
* map3k12 (106566170): mitogen-activated protein kinase kinase kinase 12 [K04423; EC 2.7.11.25]
* 106582660: mitogen-activated protein kinase kinase kinase 12-like [K04423; EC 2.7.11.25]
* map3k13 (106582565): mitogen-activated protein kinase kinase kinase 13 [K04422; EC 2.7.11.25]
* 106582576: mitogen-activated protein kinase kinase kinase 13-like [K04422; EC 2.7.11.25]
* 106600095: mitogen-activated protein kinase kinase kinase MLT-like [K04424; EC 2.7.11.25]
* 106581757: mitogen-activated protein kinase kinase kinase MLT-like [K04424; EC 2.7.11.25]
* map3k20 (106569504): mitogen-activated protein kinase kinase kinase 20 [K04424; EC 2.7.11.25]
* 106586235: mitogen-activated protein kinase kinase kinase MLT-like [K04424; EC 2.7.11.25]
* 106605130: mitogen-activated protein kinase kinase kinase 5-like [K04426; EC 2.7.11.25]
* 106583027: mitogen-activated protein kinase kinase kinase 5-like [K04426; EC 2.7.11.25]
* map3k5 (106607751): mitogen-activated protein kinase kinase kinase 5 [K04426; EC 2.7.11.25]
* 106571336: mitogen-activated protein kinase kinase kinase 5-like [K04426; EC 2.7.11.25]
* 106572417: mitogen-activated protein kinase kinase kinase 7-like [K04427; EC 2.7.11.25]
* map3k7 (100196829): mitogen-activated protein kinase kinase kinase 7 [K04427; EC 2.7.11.25]
* 106610755: mitogen-activated protein kinase kinase kinase 7-like [K04427; EC 2.7.11.25]
* 106571331: mitogen-activated protein kinase kinase kinase 7-like [K04427; EC 2.7.11.25]
* 106611248: mitogen-activated protein kinase kinase kinase 4-like [K04428; EC 2.7.11.25]
* 106589750: mitogen-activated protein kinase kinase kinase 4-like [K04428; EC 2.7.11.25]
* taok3a (100380319): TAO kinase 3 [K04429; EC 2.7.11.1]
* taok2b (106579406): serine/threonine-protein kinase TAO2-like [K04429; EC 2.7.11.1]
* 106579820: serine/threonine-protein kinase TAO3-like [K04429; EC 2.7.11.1]
* 106581166: serine/threonine-protein kinase TAO1 [K04429; EC 2.7.11.1]
* 106583946: serine/threonine-protein kinase TAO2-like [K04429; EC 2.7.11.1]
* 106600755: serine/threonine-protein kinase TAO2-like [K04429; EC 2.7.11.1]
* 106613037: serine/threonine-protein kinase TAO1-like [K04429; EC 2.7.11.1]
* 106563797: serine/threonine-protein kinase TAO1-like [K04429; EC 2.7.11.1]
* 106568210: serine/threonine-protein kinase TAO3-like [K04429; EC 2.7.11.1]
* 106603990: serine/threonine-protein kinase TAO1-like [K04429; EC 2.7.11.1]
* taok3b (106564451): serine/threonine-protein kinase TAO3-like [K04429; EC 2.7.11.1]
* 106601504: dual specificity mitogen-activated protein kinase kinase 4-like [K04430; EC 2.7.12.2]
* 106578855: dual specificity mitogen-activated protein kinase kinase 4-like [K04430; EC 2.7.12.2]
* map2k4b (106589490): dual specificity mitogen-activated protein kinase kinase 4-like [K04430; EC 2.7.12.2]
* map2k4 (100196891): mitogen-activated protein kinase kinase 4 [K04430; EC 2.7.12.2]
* 106587435: dual specificity mitogen-activated protein kinase kinase 7-like [K04431; EC 2.7.12.2]
* 106564723: dual specificity mitogen-activated protein kinase kinase 7-like [K04431; EC 2.7.12.2]
* 106601934: dual specificity mitogen-activated protein kinase kinase 6-like [K04433; EC 2.7.12.2]
* 106606355: dual specificity mitogen-activated protein kinase kinase 6-like [K04433; EC 2.7.12.2]
* 106606359: dual specificity mitogen-activated protein kinase kinase 6 [K04433; EC 2.7.12.2]
* mkk6a (100136944): mitogen-activated protein kinase kinase 6a [K04433; EC 2.7.12.2]
* map2k6 (100192337): MAPK kinase 6b [K04433; EC 2.7.12.2]
* mkk6c (100192338): MAPK kinase 6c [K04433; EC 2.7.12.2]
* 106561607: C-Jun-amino-terminal kinase-interacting protein 1-like [K04434]
* 106561900: C-Jun-amino-terminal kinase-interacting protein 1-like [K04434]
* mapk8ip1a (106573101): C-Jun-amino-terminal kinase-interacting protein 1-like [K04434]
* 106587053: C-Jun-amino-terminal kinase-interacting protein 1-like [K04434]
* 106561234: C-Jun-amino-terminal kinase-interacting protein 2-like [K04435]
* 106573413: C-Jun-amino-terminal kinase-interacting protein 2-like [K04435]
* mapk8ip3 (106600681): mitogen-activated protein kinase 8 interacting protein 3 [K04436]
* 106583929: C-Jun-amino-terminal kinase-interacting protein 3-like [K04436]
* flna (100380643): filamin-A [K04437]
* 106566436: C-crk adapter molecule crk [K04438]
* 106603721: C-crk adapter molecule crk [K04438]
* 106563168: C-crk adapter molecule crk [K04438]
* 106580783: C-crk adapter molecule crk [K04438]
* 106567578: C-crk adapter molecule crk [K04438]
* crk (100306842): v-crk sarcoma virus CT10 oncogene homolog (avian) [K04438]
* 106603582: arrestin red cell isoform 2 [K04439]
* 106608931: arrestin red cell isoform 1-like [K04439]
* 106567894: arrestin red cell isoform 3 [K04439]
* 106577890: arrestin red cell isoform 1-like [K04439]
* arrb1 (106613326): beta-arrestin-1 [K04439]
* mapk8 (106604288): mitogen-activated protein kinase 8 [K04440; EC 2.7.11.24]
* 106560362: mitogen-activated protein kinase 10 [K04440; EC 2.7.11.24]
* 106604910: mitogen-activated protein kinase 9-like [K04440; EC 2.7.11.24]
* mapk10 (106568502): mitogen-activated protein kinase 10 [K04440; EC 2.7.11.24]
* 106576863: mitogen-activated protein kinase 8-like [K04440; EC 2.7.11.24]
* 106579004: mitogen-activated protein kinase 8 [K04440; EC 2.7.11.24]
* mapk9 (106563760): mitogen-activated protein kinase 9-like [K04440; EC 2.7.11.24]
* 106589346: mitogen-activated protein kinase 8-like [K04440; EC 2.7.11.24]
* 106609456: mitogen-activated protein kinase 11-like [K04441; EC 2.7.11.24]
* MK12 (106609457): mitogen-activated protein kinase 12-like [K04441; EC 2.7.11.24]
* 106561402: mitogen-activated protein kinase 12-like [K04441; EC 2.7.11.24]
* 106566975: mitogen-activated protein kinase 12-like [K04441; EC 2.7.11.24]
* mapk14a (106566983): mitogen-activated protein kinase 14A [K04441; EC 2.7.11.24]
* mapk12a (106573286): mitogen-activated protein kinase 12-like [K04441; EC 2.7.11.24]
* 106572737: mitogen-activated protein kinase 14A-like [K04441; EC 2.7.11.24]
* 106572761: mitogen-activated protein kinase 14A-like [K04441; EC 2.7.11.24]
* 106566105: mitogen-activated protein kinase 14A-like [K04441; EC 2.7.11.24]
* 106566106: mitogen-activated protein kinase 14A-like [K04441; EC 2.7.11.24]
* MK12 (106576243): mitogen-activated protein kinase 12-like [K04441; EC 2.7.11.24]
* 106576244: mitogen-activated protein kinase 11-like [K04441; EC 2.7.11.24]
* p38b (100137046): mitogen activated protein kinase p38b [K04441; EC 2.7.11.24]
* mapk13 (100196619): Mitogen-activated protein kinase 13 [K04441; EC 2.7.11.24]
* p38a (100136932): mitogen activated protein kinase p38a [K04441; EC 2.7.11.24]
* mapkapk5 (106580195): mitogen-activated protein kinase-activated protein kinase 5 [K04442; EC 2.7.11.1]
* 106585864: MAP kinase-activated protein kinase 5-like [K04442; EC 2.7.11.1]
* MAPK2 (106566648): MAP kinase-activated protein kinase 2-like [K04443; EC 2.7.11.1]
* MAPK2 (106571864): MAP kinase-activated protein kinase 2-like [K04443; EC 2.7.11.1]
* 106583822: MAP kinase-activated protein kinase 2-like [K04443; EC 2.7.11.1]
* MAPK3 (106565813): MAP kinase-activated protein kinase 3-like [K04444; EC 2.7.11.1]
* 106565558: MAP kinase-activated protein kinase 2-like [K04444; EC 2.7.11.1]
* mapk3 (100194763): mitogen-activated protein kinase 3 [K04444; EC 2.7.11.1]
* rps6ka5 (106603776): ribosomal protein S6 kinase alpha-5-like [K04445; EC 2.7.11.1]
* 106611337: ribosomal protein S6 kinase alpha-5-like [K04445; EC 2.7.11.1]
* rps6ka4 (106563461): ribosomal protein S6 kinase alpha-4-like [K16510; EC 2.7.11.1]
* 106561325: M-phase inducer phosphatase 1-like [K05866; EC 3.1.3.48]
* cdc25b (106611433): cell division cycle 25B [K05866; EC 3.1.3.48]
* 106593289: M-phase inducer phosphatase 1-like [K05866; EC 3.1.3.48]
* 106583607: nuclear factor of activated T-cells, cytoplasmic 1-like [K04446]
* 106605067: nuclear factor of activated T-cells, cytoplasmic 1-like [K04446]
* 106569777: nuclear factor of activated T-cells, cytoplasmic 1-like [K04446]
* nfatc1 (106588230): nuclear factor of activated T-cells, cytoplasmic 1-like [K04446]
* 106573250: nuclear factor of activated T-cells, cytoplasmic 3-like [K17333]
* 106561519: nuclear factor of activated T-cells, cytoplasmic 3-like [K17333]
* 106562446: nuclear factor of activated T-cells, cytoplasmic 3-like [K17333]
* 106587624: nuclear factor of activated T-cells, cytoplasmic 3-like [K17333]
* jun (106600411): Jun proto-oncogene, AP-1 transcription factor subunit [K04448]
* JUN (106613963): transcription factor AP-1-like [K04448]
* 106569413: transcription factor AP-1-like [K04448]
* 106568560: transcription factor AP-1-like [K04448]
* JUN (106584280): transcription factor AP-1-like [K04448]
* 106572830: transcription factor AP-1-like [K04448]
* JUND (106568945): transcription factor jun-D-like [K04449]
* JUND (106573907): transcription factor jun-D-like [K04449]
* 106582491: cyclic AMP-dependent transcription factor ATF-2-like [K04450]
* atf2 (106586246): activating transcription factor 2 [K04450]
* tp53 (106602901): tumor protein p53 [K04451]
* P53 (106608673): cellular tumor antigen p53-like [K04451]
* 106577554: cellular tumor antigen p53-like [K04451]
* 106582666: DNA damage-inducible transcript 3 protein-like [K04452]
* MAX (106588122): protein max-like [K04453]
* max (106608157): protein max [K04453]
* 106611077: protein max-like [K04453]
* 106571089: protein max-like [K04453]
* 106568324: myocyte-specific enhancer factor 2C-like [K04454]
* 106563077: myocyte-specific enhancer factor 2C-like [K04454]
* 100500787: myocyte-specific enhancer factor 2C [K04454]
* mef2cb (106580134): myocyte-specific enhancer factor 2C-like [K04454]
* hspb1 (106603948): heat shock protein beta-1-like [K04455]
* 106567403: heat shock protein beta-1-like [K04455]
* 106568216: heat shock protein beta-1-like [K04455]
* hspb1 (100196153): heat shock protein, alpha-crystallin-related, 1 [K04455]
* 106582637: RAC-alpha serine/threonine-protein kinase-like [K04456; EC 2.7.11.1]
* 106585772: RAC-gamma serine/threonine-protein kinase-like [K04456; EC 2.7.11.1]
* 106602915: RAC-beta serine/threonine-protein kinase-like [K04456; EC 2.7.11.1]
* 106607890: RAC-alpha serine/threonine-protein kinase-like [K04456; EC 2.7.11.1]
* 106610858: RAC-alpha serine/threonine-protein kinase-like [K04456; EC 2.7.11.1]
* akt3b (106564869): RAC-gamma serine/threonine-protein kinase-like [K04456; EC 2.7.11.1]
* 106613111: RAC-beta serine/threonine-protein kinase-like [K04456; EC 2.7.11.1]
* akt2 (106581334): RAC-beta serine/threonine-protein kinase [K04456; EC 2.7.11.1]
* 106571474: RAC-alpha serine/threonine-protein kinase [K04456; EC 2.7.11.1]
* akt2 (100194605): v-akt murine thymoma viral oncogene homolog 2 [K04456; EC 2.7.11.1]
* akt3a (106589689): RAC-gamma serine/threonine-protein kinase [K04456; EC 2.7.11.1]
* ppm1nb (106603341): protein phosphatase, Mg2+/Mn2+ dependent 1N (putative) [K04457; EC 3.1.3.16]
* ppm1aa (106610975): protein phosphatase 1A-like [K04457; EC 3.1.3.16]
* 106612376: protein phosphatase 1A-like [K04457; EC 3.1.3.16]
* 106598722: protein phosphatase 1A [K04457; EC 3.1.3.16]
* ppm1ab (106571506): protein phosphatase 1A-like [K04457; EC 3.1.3.16]
* ppm1a (100380523): protein phosphatase 1A, magnesium dependent, alpha isoform [K04457; EC 3.1.3.16]
* ptprr (106609810): protein tyrosine phosphatase, receptor type R [K04458; EC 3.1.3.48]
* ptpn5 (106561045): protein tyrosine phosphatase, non-receptor type 5 [K18018; EC 3.1.3.48]
* 106584593: tyrosine-protein phosphatase non-receptor type 5-like [K18018; EC 3.1.3.48]
* 106572094: tyrosine-protein phosphatase non-receptor type 7-like [K18019; EC 3.1.3.48]
* ptn7 (100380564): Tyrosine-protein phosphatase non-receptor type 7 [K18019; EC 3.1.3.48]
* 106604105: dual specificity protein phosphatase 1-like [K21278; EC 3.1.3.16, 3.1.3.48]
* 106611914: dual specificity protein phosphatase 1-like [K21278; EC 3.1.3.16, 3.1.3.48]
* 106568147: dual specificity protein phosphatase 4-like [K04459; EC 3.1.3.16, 3.1.3.48]
* si:ch211-195b15.8 (106600694): tyrosine-protein phosphatase vhp-1-like [K04459; EC 3.1.3.16, 3.1.3.48]
* DUS5 (106564480): dual specificity protein phosphatase 5-like [K04459; EC 3.1.3.16, 3.1.3.48]
* dusp2 (106580476): dual specificity protein phosphatase 2-like [K04459; EC 3.1.3.16, 3.1.3.48]
* 106566750: dual specificity protein phosphatase 7-like [K04459; EC 3.1.3.16, 3.1.3.48]
* 106563492: dual specificity protein phosphatase 4-like [K04459; EC 3.1.3.16, 3.1.3.48]
* 106583919: tyrosine-protein phosphatase vhp-1-like [K04459; EC 3.1.3.16, 3.1.3.48]
* dusp5 (106590170): dual specificity protein phosphatase 5-like [K04459; EC 3.1.3.16, 3.1.3.48]
* 106561046: dual specificity protein phosphatase 8-like [K04459; EC 3.1.3.16, 3.1.3.48]
* 106584592: dual specificity protein phosphatase 8-like [K04459; EC 3.1.3.16, 3.1.3.48]
* dusp7 (106566241): dual specificity protein phosphatase 7-like [K04459; EC 3.1.3.16, 3.1.3.48]
* DUS7 (106571910): dual specificity protein phosphatase 7-like [K04459; EC 3.1.3.16, 3.1.3.48]
* 106596522: dual specificity protein phosphatase 16-like [K04459; EC 3.1.3.16, 3.1.3.48]
* 106573116: dual specificity protein phosphatase 6-like [K21946; EC 3.1.3.16, 3.1.3.48]
* dusp6 (100306828): Dual specificity protein phosphatase 6 [K21946; EC 3.1.3.16, 3.1.3.48]
* dusp10 (106607590): dual specificity protein phosphatase 10-like [K20216; EC 3.1.3.16, 3.1.3.48]
* 106571212: dual specificity protein phosphatase 10-like [K20216; EC 3.1.3.16, 3.1.3.48]
* 106583869: dual specificity protein phosphatase 3-like [K17614; EC 3.1.3.16, 3.1.3.48]
* dusp3a (106579333): dual specificity protein phosphatase 3-like [K17614; EC 3.1.3.16, 3.1.3.48]
* 106572628: serine/threonine-protein phosphatase 5-like [K04460; EC 3.1.3.16]
* ppp5c (106613338): serine/threonine-protein phosphatase 5-like [K04460; EC 3.1.3.16]
* ppm1b (106610913): protein phosphatase, Mg2+/Mn2+ dependent 1B [K04461; EC 3.1.3.16]
* 106578933: protein phosphatase 1B-like [K04461; EC 3.1.3.16]
* 106589410: protein phosphatase 1B-like [K04461; EC 3.1.3.16]
* 106601018: heat shock 70 kDa protein-like [K03283]
* HSP70 (106603659): heat shock cognate 70 kDa protein [K03283]
* 106607232: heat shock 70 kDa protein-like [K03283]
* 106607282: heat shock 70 kDa protein-like [K03283]
* hspa1b (106566386): heat shock 70 kDa protein-like [K03283]
* 106567641: heat shock cognate 70 kDa protein-like [K03283]
* 106572869: heat shock 70 kDa protein-like [K03283]
* hsp70 (106596195): heat shock 70 kDa protein [K03283]
* hsc70 (100196655): heat shock protein 70 [K03283]
* HSP70 (106599929): heat shock 70 kDa protein-like [K03283]
* hspa8 (100194521): heat shock protein 8 [K03283]
* 106613013: heat shock cognate 70 kDa protein-like [K03283]
* 106612562: MDS1 and EVI1 complex locus protein EVI1-like [K04462; EC 2.1.1.367]
* 106580920: MDS1 and EVI1 complex locus protein EVI1-like [K04462; EC 2.1.1.367]
* mapk7 (106586755): mitogen-activated protein kinase 7 [K04464; EC 2.7.11.24]
* 106572532: nuclear receptor subfamily 4 group A member 1-like [K04465]
* 106567334: nuclear receptor subfamily 4 group A member 1-like [K04465]
* 106565406: nuclear receptor subfamily 4 group A member 1-like [K04465]
* 106583344: probable nuclear hormone receptor HR38 [K04465]
* m3k14 (100380862): mitogen-activated protein kinase kinase kinase 14 [K04466; EC 2.7.11.25]
* 106607326: mitogen-activated protein kinase kinase kinase 14-like [K04466; EC 2.7.11.25]
* 106579033: uncharacterized LOC106579033 [K04466; EC 2.7.11.25]
* 106579286: inhibitor of nuclear factor kappa-B kinase subunit alpha-like [K04467; EC 2.7.11.10]
* 106579422: inhibitor of nuclear factor kappa-B kinase subunit alpha-like [K04467; EC 2.7.11.10]
* 106589264: inhibitor of nuclear factor kappa-B kinase subunit alpha-like [K04467; EC 2.7.11.10]
* ikbkb (106580426): inhibitor of nuclear factor kappa B kinase subunit beta [K07209; EC 2.7.11.10]
* 106572992: NF-kappa-B essential modulator-like [K07210]
* ikbkg (106590733): inhibitor of nuclear factor kappa B kinase subunit gamma [K07210]
* 106592447: NF-kappa-B essential modulator-like [K07210]
* 106600752: serine/threonine-protein kinase NLK2-like [K04468; EC 2.7.11.24]
* nlk2 (106613077): nemo like kinase [K04468; EC 2.7.11.24]
* 106581270: serine/threonine-protein kinase NLK [K04468; EC 2.7.11.24]
* 106583944: serine/threonine-protein kinase NLK2-like [K04468; EC 2.7.11.24]
* 106604768: nuclear factor NF-kappa-B p105 subunit-like [K02580]
* 106611703: nuclear factor NF-kappa-B p105 subunit-like [K02580]
* 106606070: nuclear factor NF-kappa-B p100 subunit-like [K04469]
* nfkb2 (100380298): nuclear factor of kappa light polypeptide gene enhancer in B-cells 2, p49/p100 [K04469]
* 106608684: putative transcription factor p65 homolog [K04735]
* 106577543: transcription factor p65-like [K04735]
* relb (100380715): RELB proto-oncogene, NF-kB subunit [K09253]

Compounds on the reference map, across all species:
Calcium cation; Diacylglycerol; Lipopolysaccharide; 3',5'-Cyclic AMP; D-myo-Inositol 1,4,5-trisphosphate

Related pathways:
* Phosphatidylinositol signaling system; Cell cycle; p53 signaling pathway; Apoptosis; Wnt signaling pathway
